A KEGG organism pathway
Organism: Acinetobacter ursingii (Prokaryotes > Bacteria > other Gammaproteobacteria > Acinetobacter)
Genes are placed on KEGG's reference pathway by orthology. The organism may not use every step.
Only part of this genome's gene assignments is listed here.

[Genes]
  URS_1681: DNA ligase [K01972; EC 6.5.1.2]
  URS_0245: DNA polymerase I [K02335; EC 2.7.7.7]
  URS_0187: possible DNA helicase [K03657; EC 5.6.2.4]
  URS_1543: ATP-dependent DNA helicase UvrD/PcrA, proteobacterial paralog [K03657; EC 5.6.2.4]
  URS_1244: excinuclease ABC subunit A [K03701]
  URS_3245: excinuclease ABC subunit B [K03702]
  URS_1391: excinuclease ABC subunit C [K03703]
  URS_2653: transcription-repair coupling factor [K03723; EC 5.6.2.4]

The pathway described above: Nucleotide excision repair - Acinetobacter ursingii
KEGG pathway aug03420
Class: Genetic Information Processing > Replication and repair
